Pathway: Vitamin digestion and absorption - Carlito syrichta (Philippine tarsier)
KEGG pathway csyr04977
Organism: Carlito syrichta (Philippine tarsier) (Eukaryotes > Animals > Mammals > Primates)
Derived from the reference map by orthology, which does not show that the pathway is active here.
Class: Organismal Systems > Digestive system

Interactions and regulation (reference wiring, genes placed by orthology)
- Key: -> activation, -| inhibition, => induced expression, =| repressed expression, --- binding, -+- dissociation, ..> indirect effect, -/- lost interaction, ... state change.
- Cyanocobalamin/Methylcobalamin/Cobamide coenzyme --- the complex of CBLIF + CUBN
- CBLIF --- Cyanocobalamin/Methylcobalamin/Cobamide coenzyme
- CBLIF -+- Cyanocobalamin/Methylcobalamin/Cobamide coenzyme
- Cyanocobalamin/Methylcobalamin/Cobamide coenzyme --- MMACHC
- TCN2 --- Cyanocobalamin/Methylcobalamin/Cobamide coenzyme
- Retinol --- RBP2

Genes
- LRAT (103277419): lecithin retinol acyltransferase [K00678; EC 2.3.1.135]
- BTD (103249273): biotinidase [K01435; EC 3.5.1.12]
- ABCC1 (103271439): multidrug resistance-associated protein 1 [K05665; EC 7.6.2.3]
- ABCD4 (103262560): ATP-binding cassette sub-family D member 4 isoform X2 [K05678; EC 7.6.2.8]
- APOA1 (103258195): apolipoprotein A-I isoform X1 [K08757]
- APOA4 (103258197): apolipoprotein A-IV [K08760]
- AWAT2 (103261200): acyl-CoA wax alcohol acyltransferase 2 [K11156; EC 2.3.1.75, 2.3.1.76]
- SCARB1 (103251704): scavenger receptor class B member 1 [K13885]
- PNLIP (103270000): pancreatic triacylglycerol lipase isoform X2 [K14073; EC 3.1.1.3]
- SLC5A6 (103251599): solute carrier family 5 (sodium-dependent multivitamin transporter), member 6 [K14386]
- APOB (103268903): apolipoprotein B-100 [K14462]
- 103271409: LOW QUALITY PROTEIN: glutamate carboxypeptidase 2-like [K14592; EC 3.4.17.21]
- SLC19A1 (103263906): solute carrier family 19 (folate transporter), member 1 [K14609]
- SLC19A2 (103263680): solute carrier family 19 (thiamine transporter), member 2/3 [K14610]
- SLC19A3 (103276793): solute carrier family 19 (thiamine transporter), member 2/3 [K14610]
- 103276801: solute carrier family 19 (thiamine transporter), member 2/3 [K14610]
- 103257216: solute carrier family 23 member 1 [K14611]
- SLC46A1 (103269132): MFS transporter, PCFT/HCP family, solute carrier family 46 (folate transporter), member 1 [K14613]
- CBLIF (103273288): gastric intrinsic factor [K14615]
- CUBN (103258686): cubilin [K14616]
- LMBRD1 (103261367): LMBR1 domain-containing protein 1 [K14617]
- MMACHC (103259911): methylmalonic aciduria and homocystinuria type C protein [K14618; EC 1.16.1.6, 2.5.1.151]
- TCN2 (103258518): transcobalamin-2 [K14619]
- SLC52A3 (103254269): riboflavin transporter 2 [K14620]
- PLB1 (103250386): phospholipase B1, membrane-associated [K14621; EC 3.1.1.4, 3.1.1.5]
- RBP2 (103265173): retinol binding protein 2 [K14622]
